7,8-dihydroneopterin triphosphate biosynthesis in Nocardioides silvaticus

Class: Cofactor biosynthesis. Proteins placed by automatic annotation (unreviewed entries).

Sub-pathway: 7,8-dihydroneopterin triphosphate from GTP
Step 1 of 1: GTP cyclohydrolase I (EC 3.5.4.16). Genes: folE (DJ010_18835, A0A316TFV1), folE (DJ010_15200, A0A316TFZ5)
  GTP + H2O = 7,8-dihydroneopterin 3'-triphosphate + formate + H(+) [RHEA:17473]
